Histidine metabolism in Magnetospirillum marisnigri SP 1
Subsystem of EMBL GEMs Magnetospirillum marisnigri SP 1, a genome-scale metabolic model of Magnetospirillum marisnigri SP 1. It holds 12 reactions and 12 genes.
The model file names no subsystems; reactions are grouped by the subsystem or pathway that their identifiers have in BiGG, VMH, KEGG or MetaCyc, so a group may be only a fragment of its pathway.

1. Allantoate amidinohydrolase  reversible, EC 3.5.3.4
   Allantoate + H2O <=> (-)-Ureidoglycolate + Urea  (cytosol)

2. N-Formyl-L-glutamate amidohydrolase, EC 3.5.1.68
   H2O + N-Formyl-L-glutamate => Formate + L-Glutamate + 2 H+  (cytosol)
   Genes: WP_068493183.1

3. Histidinol-phosphate transaminase, EC 2.6.1.9
   L-Glutamate + 3-(Imidazol-4-yl)-2-oxopropyl phosphate => 2-Oxoglutarate + L-Histidinol phosphate  (cytosol)
   Genes: WP_068489408.1

4. Histidinol-phosphatase, EC 3.1.3.15
   H2O + L-Histidinol phosphate => L-Histidinol + Phosphate  (cytosol)
   Genes: WP_068495274.1

5. Histidinol dehydrogenase, EC 1.1.1.23
   H2O + L-Histidinol + 2 NAD+ => 3 H+ + L-Histidine + 2 NADH  (cytosol)
   Genes: WP_068495111.1

6. Phosphoribosylpyrophosphate synthetase, EC 2.7.6.1
   ATP + Alpha-D-Ribose 5-phosphate <=> AMP + H+ + 5-Phospho-alpha-D-ribose 1-diphosphate  (cytosol)
   Genes: WP_068492107.1

7. ATP phosphoribosyltransferase, EC 2.4.2.17
   ATP + 5-Phospho-alpha-D-ribose 1-diphosphate => Diphosphate + 1-(5-Phosphoribosyl)-ATP  (cytosol)
   Genes: WP_068495110.1

8. Phosphoribosyl-ATP pyrophosphatase, EC 3.6.1.31
   H2O + 1-(5-Phosphoribosyl)-ATP => H+ + Diphosphate + 1-(5-Phosphoribosyl)-AMP  (cytosol)
   Genes: WP_068492849.1 or WP_068495583.1

9. Phosphoribosyl-AMP cyclohydrolase, EC 3.5.4.19
   H2O + 1-(5-Phosphoribosyl)-AMP => 1-(5-Phosphoribosyl)-5-[(5-phosphoribosylamino)methylideneamino]imidazole-4-carboxamide  (cytosol)
   Genes: WP_068495583.1

10. 1-(5-phosphoribosyl)-5-[(5-phosphoribosylamino)methylideneamino)imidazole-4-carboxamide isomerase, EC 5.3.1.16
   1-(5-Phosphoribosyl)-5-[(5-phosphoribosylamino)methylideneamino]imidazole-4-carboxamide <=> 5-[(5-phospho-1-deoxyribulos-1-ylamino)methylideneamino]-1-(5-phosphoribosyl)imidazole-4-carboxamide  (cytosol)
   Genes: WP_068492843.1

11. Imidazole-glycerol-3-phosphate synthase, EC 4.1.3.-
   L-Glutamine + 5-[(5-phospho-1-deoxyribulos-1-ylamino)methylideneamino]-1-(5-phosphoribosyl)imidazole-4-carboxamide => 5-Amino-1-(5-Phospho-D-ribosyl)imidazole-4-carboxamide + D-erythro-1-(Imidazol-4-yl)glycerol 3-phosphate + L-Glutamate + H+  (cytosol)
   Genes: WP_068492841.1 and WP_068492845.1

12. Imidazoleglycerol-phosphate dehydratase, EC 4.2.1.19
   D-erythro-1-(Imidazol-4-yl)glycerol 3-phosphate => H2O + 3-(Imidazol-4-yl)-2-oxopropyl phosphate  (cytosol)
   Genes: WP_068492839.1

Genes: WP_068495110.1, WP_068495111.1, WP_068495274.1, WP_068489408.1, WP_068492841.1, WP_068492845.1, WP_068492839.1, WP_068493183.1, WP_068495583.1, WP_068492849.1, WP_068492843.1, WP_068492107.1